One subsystem of Path2Models BMID000000140317, a genome-scale metabolic model of Equus caballus: 44 reactions and 16 genes.
The model assigns no subsystems; reactions are grouped by the KEGG pathway of their KEGG reaction, so a group may be only a fragment of its pathway. Arrows are two-way because the pipeline did not curate directions.

- (25R)-3alpha,7alpha,12alpha-trihydroxy-5beta-cholestan-26-oyl-CoA(4-) <=> (25S)-3α,7α,12α-trihydroxy-5β-cholestanoyl-CoA in the intracellular. 3alpha,7alpha,12alpha-trihydroxy-5beta-cholestan-26-oyl-CoA 25-epimerase (EC 5.1.99.4), encoded by AMACR.
- AH2 + (24E)-3alpha,7alpha,12alpha-trihydroxy-5beta-cholest-24-en-26-oyl-CoA <=> (25S)-3α,7α,12α-trihydroxy-5β-cholestanoyl-CoA + an oxidized electron acceptor in the intracellular. (25S)-3alpha,7alpha,12alpha-trihydroxy-5beta-cholestan-26-oyl-CoA:acceptor 24,25-oxidoreductase (EC 1.17.99.-, 1.17.99.3), encoded by ACOX2.
- H2O + 25-hydroxycholesterol + an oxidized electron acceptor <=> cholesterol + AH2 + dioxygen in the intracellular. cholesterol,hydrogen-donor:oxygen oxidoreductase (25-hydroxylating) (EC 1.14.99.38), encoded by CH25H.
- AH2 + (24E)-3α,7α-dihydroxy-5β-cholest-24-enoyl-CoA <=> (25S)-3α,7α-dihydroxy-5β-cholestanoyl-CoA + an oxidized electron acceptor in the intracellular. (25S)-3alpha,7alpha-dihydroxy-5beta-cholestanoyl-CoA:acceptor 24,25-oxidoreductase (EC 1.17.99.3), encoded by ACOX2.
- (25R)-3alpha,7alpha-dihydroxy-5beta-cholestan-26-oyl-CoA(4-) <=> (25S)-3α,7α-dihydroxy-5β-cholestanoyl-CoA in the intracellular. 3alpha,7alpha-dihydroxy-5beta-cholestanoyl-CoA 25-epimerase (EC 5.1.99.4), encoded by AMACR.
- H(+) + cholesterol + dioxygen + NADPH <=> (24S)-24-hydroxycholesterol + H2O + NADP(+) in the intracellular. cholesterol,NADPH:oxygen oxidoreductase (24-hydroxylating) (EC 1.14.13.98), encoded by CYP46A1.
- H2O + NADP(+) + 7alpha,26-dihydroxycholesterol <=> H(+) + dioxygen + NADPH + 26-hydroxycholesterol in the intracellular. cholest-5-ene-3beta,27-diol,NADPH:oxygen oxidoreductase (7alpha-hydroxylating) (EC 1.14.13.100, 1.14.13.17, 1.14.13.60), encoded by CYP7B1 or CYP7A1.
- H(+) + dioxygen + NADPH + 25-hydroxycholesterol <=> 7alpha,25-dihydroxycholesterol + H2O + NADP(+) in the intracellular. cholest-5-ene-3beta,25-diol,NADPH:oxygen oxidoreductase(7alpha-hydroxylating) (EC 1.14.13.100), encoded by CYP7B1.
- H(+) + 3 H2O + 2 NADP(+) + cholest-5-en-3β-ol-26-oate <=> 2 H(+) + 2 dioxygen + 2 NADPH + 26-hydroxycholesterol in the intracellular. cholest-5-ene-3beta,26-diol,NADPH:oxygen oxidoreductase (26-hydroxylating) (EC 1.14.13.15), encoded by CYP27A1.
- 3 H2O + 2 NADP(+) + 7alpha-Hydroxy-3-oxo-4-cholestenoate <=> 2 H(+) + 2 dioxygen + 2 NADPH + 7alpha,26-dihydroxycholest-4-en-3-one in the intracellular. 7alpha,26-dihydroxy-4-cholesten-3-one,NADPH:oxygen oxidoreductase (26-hydroxylating) (EC 1.14.13.15), encoded by CYP27A1.
- H(+) + NADH(2-) + 7alpha,26-dihydroxycholest-4-en-3-one <=> NAD(+) + 7alpha,26-dihydroxycholesterol in the intracellular. 7alpha,27-dihydroxycholesterol:NAD+ 3-oxidoreductase (EC 1.1.1.145, 1.1.1.181), encoded by HSD3B7.
- H(+) + NADH(2-) + 7alpha-Hydroxy-3-oxo-4-cholestenoate <=> 3beta,7alpha-Dihydroxy-5-cholestenoate + NAD(+) in the intracellular. 3beta,7alpha-dihydroxy-5-cholestenoate:NAD+ 3-oxidoreductase (EC 1.1.1.181), encoded by HSD3B7.
- H2O + NADP(+) + 3beta,7alpha-Dihydroxy-5-cholestenoate <=> H(+) + H(+) + dioxygen + NADPH + cholest-5-en-3β-ol-26-oate in the intracellular. 3beta-hydroxy-5-cholestenoate,NADPH:oxygen oxidoreductase (7alpha-hydroxylating) (EC 1.14.13.100), encoded by CYP7B1.
- H2O + NADP(+) + (25R)-5beta-cholestane-3alpha,7alpha,12alpha,26-tetrol <=> H(+) + dioxygen + NADPH + 5beta-cholestane-3alpha,7alpha,12alpha-triol in the intracellular. 5beta-Cholestane-3alpha,7alpha,12alpha-triol,NADPH:oxygen oxidoreductase (26-hydroxylating) (EC 1.14.13.15), encoded by CYP27A1.
- H2O + NADP(+) + 7alpha-hydroxycholesterol <=> H(+) + cholesterol + dioxygen + NADPH in the intracellular. Cholesterol,NADPH:oxygen oxidoreductase (7alpha-hydroxylating) (EC 1.14.13.17), encoded by CYP7A1.
- H2O + NADP(+) + 26-hydroxycholesterol <=> H(+) + cholesterol + dioxygen + NADPH in the intracellular. cholesterol 26-hydroxylase (EC 1.14.13.15), encoded by CYP27A1.
- H2O + NADP(+) + (25R)-3alpha,7alpha,12alpha-trihydroxy-5beta-cholestan-26-oate <=> dioxygen + NADPH + (25R)-3alpha,7alpha,12alpha-trihydroxy-5beta-cholestan-26-al in the intracellular. 3alpha,7alpha,12alpha-trihydroxy-5beta-cholestanoate,NADPH:oxygen oxidoreductase (26-hydroxylating) (EC 1.14.13.15), encoded by CYP27A1.
- H2O + NADP(+) + 7alpha,12alpha-dihydroxycholest-4-en-3-one <=> H(+) + dioxygen + 7alpha-hydroxycholest-4-en-3-one + NADPH in the intracellular. 7alpha-hydroxycholest-4-en-3-one,NADPH:oxygen oxidoreductase(12alpha-hydroxylating) (EC 1.14.13.95), encoded by CYP8B1.
- H2O + (24S)-7alpha,24-dihydroxycholesterol + NADP(+) <=> H(+) + (24S)-24-hydroxycholesterol + dioxygen + NADPH in the intracellular. 24-Hydroxycholesterol,NADPH:oxygen oxidoreductase(7alpha-hydroxylating) (EC 1.14.13.99), encoded by CYP39A1.
- H(+) + dioxygen + NADPH + 5beta-cholestane-3alpha,7alpha-diol <=> 5beta-cholestane-3alpha,7alpha,26-triol + H2O + NADP(+) in the intracellular. 5beta-cholestane-3alpha,7alpha-diol,NADPH:oxygen oxidoreductase (26-hydroxylating) (EC 1.14.13.15), encoded by CYP27A1.
- H(+) + 7alpha-hydroxycholest-4-en-3-one + NADPH <=> 7alpha-hydroxy-5beta-cholestan-3-one + NADP(+) in the intracellular. 7alpha-Hydroxy-5beta-cholestan-3-one:NADP+ delta4-oxidoreductase (EC 1.3.1.3, 1.3.99.6), encoded by AKR1D1.
- H2O + NADP(+) + (25R)-3alpha,7alpha-dihydroxy-5beta-cholestan-26-oate <=> 3alpha,7alpha-dihydroxy-5beta-cholestan-26-al + dioxygen + NADPH in the intracellular. 3alpha,7alpha-dihydroxy-5beta-cholestanate,NADPH:oxygen oxidoreductase (26-hydroxylating) (EC 1.14.13.15), encoded by CYP27A1.
- 3alpha,7alpha-dihydroxy-5beta-cholestan-26-al <=> 5beta-cholestane-3alpha,7alpha,26-triol in the intracellular. R08758 (EC 1.14.13.15), encoded by CYP27A1.
- H(+) + NADPH + 7alpha,12alpha-dihydroxycholest-4-en-3-one <=> 7alpha,12alpha-dihydroxy-5beta-cholestan-3-one + NADP(+) in the intracellular. 7alpha,12alpha-Dihydroxy-5beta-cholestan-3-one:NADP+ delta4-oxidoreductase (EC 1.3.1.3, 1.3.99.6), encoded by AKR1D1.
- H(+) + NADH(2-) + 7alpha-hydroxycholest-4-en-3-one <=> 7alpha-hydroxycholesterol + NAD(+) in the intracellular. 7alpha-Hydroxycholesterol:NAD+ 3-oxidoreductase (EC 1.1.1.145, 1.1.1.181), encoded by HSD3B7.
- H(+) + NADH(2-) + 7alpha,25-Dihydroxy-4-cholesten-3-one <=> 7alpha,25-dihydroxycholesterol + NAD(+) in the intracellular. cholest-5-ene-3beta,7alpha,25-triol:NAD+ 3-oxidoreductase (EC 1.1.1.181), encoded by HSD3B7.
- H(+) + NADH(2-) + 3α,7α-dihydroxy-24-oxo-5β-cholestanoyl CoA <=> (24R,25R)-3α,7α,24-trihydroxy-5β-cholestanoyl CoA + NAD(+) in the intracellular. 3alpha,7alpha,24-trihydroxy-5beta-cholestanoyl-CoA:NAD+ oxidoreductase (EC 1.1.1.35), encoded by HSD17B4.
- H(+) + NADH(2-) + 3alpha,7alpha,12alpha-trihydroxy-24-oxo-5beta-cholestan-26-oyl-CoA(4-) <=> (24R,25R)-3alpha,7alpha,12alpha,24-tetrahydroxy-5beta-cholestan-26-oyl-CoA + NAD(+) in the intracellular. 3alpha,7alpha,12alpha,24-tetrahydroxy-5beta-cholestanoyl-CoA:NAD+ oxidoreductase (EC 1.1.1.35), encoded by HSD17B4.
- H2O + (24E)-3alpha,7alpha,12alpha-trihydroxy-5beta-cholest-24-en-26-oyl-CoA <=> (24R,25R)-3alpha,7alpha,12alpha,24-tetrahydroxy-5beta-cholestan-26-oyl-CoA in the intracellular. (24R,25R)-3alpha,7alpha,12alpha,24-tetrahydroxy-5beta-cholestanoyl-CoA hydro-lyase (EC 4.2.1.107), encoded by HSD17B4.
- H(+) + NADH(2-) + 7alpha,24-dihydroxycholest-4-en-3-one <=> (24S)-7alpha,24-dihydroxycholesterol + NAD(+) in the intracellular. (24S)-cholest-5-ene-3beta,7alpha,24-triol:NAD+ 3-oxidoreductase (EC 1.1.1.181), encoded by HSD3B7.
- H2O + (24E)-3α,7α-dihydroxy-5β-cholest-24-enoyl-CoA <=> (24R,25R)-3α,7α,24-trihydroxy-5β-cholestanoyl CoA in the intracellular. 3alpha,7alpha,24-trihydroxy-5beta-cholestanoyl-CoA hydro-lyase [3alpha,7alpha-dihydroxy-5beta-cholest-24-enoyl-CoA-forming] (EC 4.2.1.107), encoded by HSD17B4.
- (25R)-5beta-cholestane-3alpha,7alpha,12alpha,26-tetrol <=> (25R)-3alpha,7alpha,12alpha-trihydroxy-5beta-cholestan-26-al in the intracellular. R08759 (EC 1.14.13.15), encoded by CYP27A1.
- CoA + 3alpha,7alpha,12alpha-trihydroxy-24-oxo-5beta-cholestan-26-oyl-CoA(4-) <=> choloyl-CoA + propionyl-CoA(4-) in the intracellular. 3alpha,7alpha,12alpha-trihydroxy-5beta-cholanoyl-CoA:propanoyl-CoA C-acyltransferase (EC 2.3.1.154, 2.3.1.16, 2.3.1.176), encoded by SCP2.
- diphosphate(3-) + AMP + choloyl-CoA <=> CoA + ATP + cholate in the intracellular. Cholate:CoA ligase (AMP-forming) (EC 6.2.1.7), encoded by SLC27A5 or ACOT8.
- H2O + choloyl-CoA <=> H(+) + CoA + cholate in the intracellular. choloyl-CoA hydrolase (EC 3.1.2.27), encoded by ACOT8 or SLC27A5.
- H(+) + CoA + glycocholate <=> glycine + choloyl-CoA in the intracellular. Choloyl-CoA:glycine N-choloyltransferase (EC 2.3.1.65), encoded by BAAT.
- taurine + choloyl-CoA <=> CoA + Taurocholate in the intracellular. Choloyl-CoA:glycine N-choloyltransferase (EC 2.3.1.65), encoded by BAAT.
- H(+) + CoA + glycochenodeoxycholate <=> glycine + chenodeoxycholoyl-CoA in the intracellular. 3alpha,7alpha-dihydroxy-5beta-cholanoyl-CoA:glycine N-choloyltransferase (EC 2.3.1.65), encoded by BAAT.
- CoA + 3α,7α-dihydroxy-24-oxo-5β-cholestanoyl CoA <=> chenodeoxycholoyl-CoA + propionyl-CoA(4-) in the intracellular. Propanoyl-CoA:acetyl-CoA C-acyltransferase (EC 2.3.1.154, 2.3.1.176), encoded by SCP2.
- diphosphate(3-) + AMP + chenodeoxycholoyl-CoA <=> chenodeoxycholate + CoA + ATP in the intracellular. chenodeoxycholate:CoA ligase (AMP-forming) (EC 6.2.1.7), encoded by SLC27A5 or ACOT8.
- H2O + chenodeoxycholoyl-CoA <=> H(+) + chenodeoxycholate + CoA in the intracellular. chenodeoxycholoyl-CoA hydrolase (EC 3.1.2.27), encoded by ACOT8 or SLC27A5.
- H(+) + CoA + taurochenodeoxycholate <=> taurine + chenodeoxycholoyl-CoA in the intracellular. 3alpha,7alpha-dihydroxy-5beta-cholanoyl-CoA:taurine N-choloyltransferase (EC 2.3.1.65), encoded by BAAT.
- diphosphate(3-) + AMP + (25R)-3alpha,7alpha-dihydroxy-5beta-cholestan-26-oyl-CoA(4-) <=> CoA + ATP + (25R)-3alpha,7alpha-dihydroxy-5beta-cholestan-26-oate in the intracellular. 3alpha,7alpha-dihydroxy-5beta-cholestanate:CoA ligase (AMP-forming) (EC 6.2.1.28, 6.2.1.7), encoded by SLC27A5.
- diphosphate(3-) + AMP + (25R)-3alpha,7alpha,12alpha-trihydroxy-5beta-cholestan-26-oyl-CoA(4-) <=> CoA + ATP + (25R)-3alpha,7alpha,12alpha-trihydroxy-5beta-cholestan-26-oate in the intracellular. 3alpha,7alpha,12alpha-trihydroxy-5beta-cholestanoate:CoA ligase (AMP-forming) (EC 6.2.1.3, 6.2.1.7), encoded by SLC27A5.

Subsystem: Primary bile acid biosynthesis